GMP biosynthesis in Hymenobacter gummosus

Class: Purine metabolism. Proteins placed by automatic annotation (unreviewed entries).

Sub-pathway: GMP from XMP (L-Gln route)
Step 1 of 1: GMP synthase (glutamine-hydrolyzing) (EC 6.3.5.2). Genes: guaA (EJV47_04085, A0A431U6D4)
  XMP + L-glutamine + ATP + H2O = GMP + L-glutamate + AMP + diphosphate + 2 H(+) [RHEA:11680]
